Dimethylallyl diphosphate biosynthesis in Tardibacter chloracetimidivorans

Class: Isoprenoid biosynthesis. Proteins placed by automatic annotation (unreviewed entries).

Sub-pathway: dimethylallyl diphosphate from (2E)-4-hydroxy-3-methylbutenyl diphosphate
Step 1 of 1: 4-hydroxy-3-methylbut-2-enyl diphosphate reductase (EC 1.17.7.4). Genes: ispH (BSL82_00950, A0A1L3ZZ38)
  isopentenyl diphosphate + 2 oxidized [2Fe-2S]-[ferredoxin] + H2O = (2E)-4-hydroxy-3-methylbut-2-enyl diphosphate + 2 reduced [2Fe-2S]-[ferredoxin] + 2 H(+) [RHEA:24488]
  dimethylallyl diphosphate + 2 oxidized [2Fe-2S]-[ferredoxin] + H2O = (2E)-4-hydroxy-3-methylbut-2-enyl diphosphate + 2 reduced [2Fe-2S]-[ferredoxin] + 2 H(+) [RHEA:24825]
